Organism: Actinokineospora UTMC 2448, genome GCF_024760565.1 (Actinomycetota); 12 of 12 orthologous groups of one pathway present.

- ArgA, N-acetylglutamate synthase (COG1246; EC 2.3.1.1): Actkin_RS07530 (WP_258906489.1, 138 aa), Actkin_RS18110 (WP_229786876.1, 180 aa), Actkin_RS23065 (WP_258904236.1, 341 aa), Actkin_RS23755 (WP_189211619.1, 164 aa), Actkin_RS23910 (WP_258904336.1, 164 aa)
  L-glutamate + acetyl-CoA = N-acetyl-L-glutamate + CoA + H(+)
- ArgJ, Glutamate N-acetyltransferase (ornithine transacetylase) (COG1364; EC 2.3.1.1;EC 2.3.1.35): Actkin_RS10255 (WP_258906857.1, 392 aa)
  L-glutamate + acetyl-CoA = N-acetyl-L-glutamate + CoA + H(+); N(2)-acetyl-L-ornithine + L-glutamate = N-acetyl-L-glutamate + L-ornithine
- ArgB, N-acetylglutamate kinase (COG0548; EC 2.7.2.8): Actkin_RS10260 (WP_258906858.1, 293 aa)
  N-acetyl-L-glutamate + ATP = N-acetyl-L-glutamyl 5-phosphate + ADP
- ArgC, N-acetyl-gamma-glutamylphosphate reductase (COG0002; EC 1.2.1.38): Actkin_RS10250 (WP_258906855.1, 340 aa)
  N-acetyl-L-glutamate 5-semialdehyde + phosphate + NADP(+) = N-acetyl-L-glutamyl 5-phosphate + NADPH + H(+)
- ArgD, Acetylornithine aminotransferase (COG0160; EC 2.6.1.11): Actkin_RS02165 (WP_258905665.1, 418 aa), Actkin_RS26540 (WP_258904666.1, 423 aa)
  N(2)-acetyl-L-ornithine + 2-oxoglutarate = N-acetyl-L-glutamate 5-semialdehyde + L-glutamate
- ArgD, Acetylornithine aminotransferase (COG4992; EC 2.6.1.11;EC 2.6.1.17): Actkin_RS08980 (WP_258906666.1, 403 aa), Actkin_RS10265 (WP_258906859.1, 393 aa), Actkin_RS12745 (WP_258907332.1, 476 aa), Actkin_RS28930 (WP_258904992.1, 445 aa)
  N(2)-acetyl-L-ornithine + 2-oxoglutarate = N-acetyl-L-glutamate 5-semialdehyde + L-glutamate; N-succinyl-(2S,6S)-2,6-diaminopimelate + 2-oxoglutarate = (S)-2-succinylamino-6-oxoheptanedioate + L-glutamate
- ArgE, Acetylornithine deacetylase (COG0624; EC 3.5.1.16): Actkin_RS04000 (WP_258905969.1, 353 aa), Actkin_RS15830 (WP_189211712.1, 438 aa), Actkin_RS26800 (WP_258904700.1, 402 aa), Actkin_RS27290 (WP_258904758.1, 399 aa), Actkin_RS31960 (WP_258908069.1, 472 aa)
  N(2)-acetyl-L-ornithine + H2O = L-ornithine + acetate
- CarA, Carbamoylphosphate synthase small subunit (COG0505; EC 6.3.5.5): Actkin_RS10165 (WP_189214406.1, 374 aa)
  hydrogencarbonate + L-glutamine + 2 ATP + H2O = carbamoyl phosphate + L-glutamate + 2 ADP + phosphate + 2 H(+)
- CarB, Carbamoylphosphate synthase large subunit (COG0458; EC 6.3.5.5): Actkin_RS10170 (WP_258906846.1, 1100 aa)
  hydrogencarbonate + L-glutamine + 2 ATP + H2O = carbamoyl phosphate + L-glutamate + 2 ADP + phosphate + 2 H(+)
- ArgF, Ornithine carbamoyltransferase (COG0078; EC 2.1.3.3): Actkin_RS10270 (WP_189214426.1, 305 aa)
  carbamoyl phosphate + L-ornithine = L-citrulline + phosphate + H(+)
- ArgG, Argininosuccinate synthase (COG0137; EC 6.3.4.5): Actkin_RS10280 (WP_189214428.1, 399 aa), Actkin_RS23930 (WP_258904340.1, 397 aa)
  L-citrulline + L-aspartate + ATP = 2-(N(omega)-L-arginino)succinate + AMP + diphosphate + H(+)
- ArgH, Argininosuccinate lyase (COG0165; EC 4.3.2.1): Actkin_RS10285 (WP_258906860.1, 471 aa)
  2-(N(omega)-L-arginino)succinate = fumarate + L-arginine

Pathway or system: Arginine biosynthesis.
